One subsystem of EMBL GEMs Porphyrobacter mercurialis Coronado, a genome-scale metabolic model of Porphyrobacter mercurialis Coronado: 5 reactions and 2 genes.
The model file names no subsystems; reactions are grouped by the subsystem or pathway that their identifiers have in BiGG, VMH, KEGG or MetaCyc, so a group may be only a fragment of its pathway.

reaction | equation | compartment | EC | gene rule | PMID
Fatty acid  CoA ligase  hexadecanoate | ATP + Coenzyme A + Hexadecanoate (n-C16:0) → AMP + Palmitoyl-CoA (n-C16:0CoA) + Diphosphate | cytosol | 6.2.1.3 | WP_052208627.1 or WP_081996056.1 | -
Fatty acid  CoA ligase  hexadecenoate | ATP + Coenzyme A + Hexadecenoate (n-C16:1) → AMP + Hexadecenoyl-CoA (n-C16:1CoA) + Diphosphate | cytosol | - | WP_081996056.1 | -
Fatty acid  CoA ligase  octadecanoate | ATP + Coenzyme A + Octadecanoate (n-C18:0) → AMP + Diphosphate + Stearoyl-CoA (n-C18:0CoA) | cytosol | 6.2.1.3 | WP_081996056.1 | -
Fatty acid  CoA ligase  octadecenoate | ATP + Coenzyme A + Octadecenoate (n-C18:1) → AMP + Octadecenoyl-CoA (n-C18:1CoA) + Diphosphate | cytosol | - | WP_081996056.1 | -
Fatty-acid--CoA ligase (octanoate) | ATP + Coenzyme A + Octanoate (n-C8:0) → AMP + Octanoyl-CoA (n-C8:0CoA) + Diphosphate | cytosol | 6.2.1.3 | WP_081996056.1 | -

Genes: WP_052208627.1, WP_081996056.1

Subsystem: Fatty acid activation